EMBL GEMs Fulvimarina manganoxydans CGMCC 1 10972: Alanine and Aspartate Metabolism
Organism: Fulvimarina manganoxydans CGMCC 1 10972
6 reactions and 10 genes.
The model file names no subsystems; reactions are grouped by the subsystem or pathway that their identifiers have in BiGG, VMH, KEGG or MetaCyc, so a group may be only a fragment of its pathway.

1. Alanine racemase, EC 5.1.1.1
   L-Alanine <-> D-Alanine  (cytosol)
   Genes: WP_084408887.1

2. D-Amino acid dehydrogenase, EC 1.4.99.1
   D-Alanine + Flavin adenine dinucleotide oxidized + H2O -> Flavin adenine dinucleotide reduced + Ammonium + Pyruvate  (cytosol)
   Genes: WP_084409763.1

3. L-alanine transaminase, EC 2.6.1.2
   2-Oxoglutarate + L-Alanine <-> L-Glutamate + Pyruvate  (cytosol)
   Genes: WP_084410453.1 or WP_084410993.1

4. Aspartate transaminase, EC 2.6.1.1
   2-Oxoglutarate + L-Aspartate <-> L-Glutamate + Oxaloacetate  (cytosol)
   Genes: WP_084409036.1 or WP_084409141.1 or WP_084409424.1 or WP_084410993.1 or WP_084411587.1

5. Asparagine synthase (glutamine-hydrolysing), EC 6.3.5.4
   L-Aspartate + ATP + L-Glutamine + H2O -> AMP + L-Asparagine + L-Glutamate + H+ + Diphosphate  (cytosol)
   Genes: WP_084411353.1

6. L-aspartate oxidase, EC 1.4.3.2
   L-Aspartate + H2O + O2 -> Hydrogen peroxide + Ammonium + Oxaloacetate  (cytosol)
   Genes: WP_084409586.1